# Polyketide sugar unit biosynthesis - Pseudomonas silvicola
KEGG pathway psiv00523
Organism: Pseudomonas silvicola (Prokaryotes > Bacteria > other Gammaproteobacteria > Pseudomonas)
Genes are placed on KEGG's reference pathway by orthology. The organism may not use every step.
Only part of this genome's gene assignments is listed here.
Class: Metabolism > Metabolism of terpenoids and polyketides

[dTDP-L-Rha biosynthesis, Glc-1P => dTDP-L-Rha (module M00793, complete in this genome)]
1. D-Glucose 1-phosphate => dTDP-glucose. dTTP + D-Glucose 1-phosphate <=> Diphosphate + dTDP-glucose (R02328, EC 2.7.7.24). Catalysed by glucose-1-phosphate thymidylyltransferase: rfbA (LZ023_02670).
2. dTDP-glucose => dTDP-4-oxo-6-deoxy-D-glucose. dTDP-glucose <=> dTDP-4-oxo-6-deoxy-D-glucose + H2O (R06513, EC 4.2.1.46). Catalysed by dTDP-glucose 4,6-dehydratase: rfbB (LZ023_02665).
3. dTDP-4-oxo-6-deoxy-D-glucose <=> dTDP-4-dehydro-beta-L-rhamnose (R06514, EC 5.1.3.13). Catalysed by dTDP-4-dehydrorhamnose 3,5-epimerase: rfbC (LZ023_02675).
4. dTDP-4-dehydro-beta-L-rhamnose => dTDP-L-rhamnose. Reaction R02777.

[Modules complete in this genome]
- dTDP-L-Rha biosynthesis, Glc-1P => dTDP-L-Rha (M00793)
